MapMan bin: Carbohydrate metabolism > starch metabolism > degradation > maltose metabolism > cytosolic glucanotransferase (DPE2)
Species: Phyllostachys edulis
Database: MapMan bin assignment (PLAZA 5.0)
Identifier: 3.2.3.5.1
Parent bin: Carbohydrate metabolism > starch metabolism > degradation > maltose metabolism

Genes assigned to this bin (3):
- PH02Gene11525
- PH02Gene13487
- PH02Gene35688
